Organism: Acinetobacter dispersus. Proteins placed by automatic annotation (unreviewed entries).

Sub-pathway: CMP-3-deoxy-D-manno-octulosonate from 3-deoxy-D-manno-octulosonate and CTP
Step 1 of 1: 3-deoxy-manno-octulosonate cytidylyltransferase (EC 2.7.7.38). Genes: kdsB (F904_01853, N9MFD6)
  3-deoxy-alpha-D-manno-oct-2-ulosonate + CTP = CMP-3-deoxy-beta-D-manno-octulosonate + diphosphate [RHEA:23448]

Pathway: CMP-3-deoxy-D-manno-octulosonate biosynthesis (nucleotide-sugar biosynthesis) in Acinetobacter dispersus.
